Purine metabolism - Bifidobacterium pseudolongum
KEGG pathway bpsp00230
Organism: Bifidobacterium pseudolongum (Prokaryotes > Bacteria > Actinomycetota > Bifidobacterium)
Derived from the reference map by orthology, which does not show that the pathway is active here.
Class: Metabolism > Nucleotide metabolism

De novo purine biosynthesis, PRPP + glutamine => IMP (module M00048, complete in this genome):
Step 1: 5-Phospho-alpha-D-ribose 1-diphosphate + L-Glutamine => 5-Phosphoribosylamine. 5-Phosphoribosylamine + Diphosphate + L-Glutamate <=> L-Glutamine + 5-Phospho-alpha-D-ribose 1-diphosphate + H2O (R01072, EC 2.4.2.14). Catalysed by amidophosphoribosyltransferase: AH67_03325.
Step 2: 5-Phosphoribosylamine => 5'-Phosphoribosylglycinamide. ATP + 5-Phosphoribosylamine + Glycine <=> ADP + Orthophosphate + 5'-Phosphoribosylglycinamide (R04144, EC 6.3.4.13). Catalysed by phosphoribosylamine---glycine ligase: AH67_03315.
Step 3: 5'-Phosphoribosylglycinamide => 5'-Phosphoribosyl-N-formylglycinamide. Formate + ATP + 5'-Phosphoribosylglycinamide <=> ADP + Orthophosphate + 5'-Phosphoribosyl-N-formylglycinamide (R06974, EC 6.3.1.21). Catalysed by phosphoribosylglycinamide formyltransferase 2: AH67_03395.
Step 4: 5'-Phosphoribosyl-N-formylglycinamide => 2-(Formamido)-N1-(5'-phosphoribosyl)acetamidine. ATP + 5'-Phosphoribosyl-N-formylglycinamide + L-Glutamine + H2O <=> ADP + Orthophosphate + 2-(Formamido)-N1-(5'-phosphoribosyl)acetamidine + L-Glutamate (R04463, EC 6.3.5.3). Catalysed by phosphoribosylformylglycinamidine synthase: AH67_03385.
Step 5: 2-(Formamido)-N1-(5'-phosphoribosyl)acetamidine => Aminoimidazole ribotide. ATP + 2-(Formamido)-N1-(5'-phosphoribosyl)acetamidine <=> ADP + Orthophosphate + Aminoimidazole ribotide (R04208, EC 6.3.3.1). Catalysed by phosphoribosylformylglycinamidine cyclo-ligase: AH67_03320.
Step 6: Aminoimidazole ribotide => 5-Carboxyamino-1-(5-phospho-D-ribosyl)imidazole. ATP + Aminoimidazole ribotide + HCO3- <=> ADP + Orthophosphate + 5-Carboxyamino-1-(5-phospho-D-ribosyl)imidazole (R07404, EC 6.3.4.18). Catalysed by 5-(carboxyamino)imidazole ribonucleotide synthase: AH67_03280.
Step 7: 5-Carboxyamino-1-(5-phospho-D-ribosyl)imidazole <=> 1-(5-Phospho-D-ribosyl)-5-amino-4-imidazolecarboxylate (R07405, EC 5.4.99.18). Catalysed by 5-(carboxyamino)imidazole ribonucleotide mutase: AH67_03275.
Step 8: 1-(5-Phospho-D-ribosyl)-5-amino-4-imidazolecarboxylate <=> 1-(5'-Phosphoribosyl)-5-amino-4-(N-succinocarboxamide)-imidazole. ATP + 1-(5-Phospho-D-ribosyl)-5-amino-4-imidazolecarboxylate + L-Aspartate <=> ADP + Orthophosphate + 1-(5'-Phosphoribosyl)-5-amino-4-(N-succinocarboxamide)-imidazole (R04591, EC 6.3.2.6). Catalysed by phosphoribosylaminoimidazole-succinocarboxamide synthase: AH67_03390.
Step 9: 1-(5'-Phosphoribosyl)-5-amino-4-(N-succinocarboxamide)-imidazole <=> 1-(5'-Phosphoribosyl)-5-amino-4-imidazolecarboxamide. 1-(5'-Phosphoribosyl)-5-amino-4-(N-succinocarboxamide)-imidazole <=> Fumarate + 1-(5'-Phosphoribosyl)-5-amino-4-imidazolecarboxamide (R04559, EC 4.3.2.2). Catalysed by adenylosuccinate lyase: AH67_03555.
Step 10: 1-(5'-Phosphoribosyl)-5-amino-4-imidazolecarboxamide => 1-(5'-Phosphoribosyl)-5-formamido-4-imidazolecarboxamide. 10-Formyltetrahydrofolate + 1-(5'-Phosphoribosyl)-5-amino-4-imidazolecarboxamide <=> Tetrahydrofolate + 1-(5'-Phosphoribosyl)-5-formamido-4-imidazolecarboxamide (R04560, EC 2.1.2.3). Catalysed by phosphoribosylaminoimidazolecarboxamide formyltransferase / IMP cyclohydrolase: purH (AH67_04395).
Step 11: 1-(5'-Phosphoribosyl)-5-formamido-4-imidazolecarboxamide <=> IMP. IMP + H2O <=> 1-(5'-Phosphoribosyl)-5-formamido-4-imidazolecarboxamide (R01127, EC 3.5.4.10). Catalysed by phosphoribosylaminoimidazolecarboxamide formyltransferase / IMP cyclohydrolase: purH.

Guanine ribonucleotide biosynthesis, IMP => GDP,GTP (module M00050, partly present):
Step 1: IMP => Xanthosine 5'-phosphate. IMP + NAD+ + H2O <=> Xanthosine 5'-phosphate + NADH + H+ (R01130, EC 1.1.1.205). Catalysed by IMP dehydrogenase: AH67_02920, AH67_04180.
Step 2: Xanthosine 5'-phosphate => GMP. ATP + Xanthosine 5'-phosphate + Ammonia <=> AMP + Diphosphate + GMP (R01230, EC 6.3.5.2). Catalysed by GMP synthase (glutamine-hydrolysing): guaA (AH67_05105). Alternatively: ATP + Xanthosine 5'-phosphate + L-Glutamine + H2O <=> AMP + Diphosphate + GMP + L-Glutamate (R01231, EC 6.3.5.2). Catalysed by GMP synthase (glutamine-hydrolysing): guaA.
Step 3: GMP <=> GDP. ATP + GMP <=> ADP + GDP (R00332, EC 2.7.4.8). Catalysed by guanylate kinase: AH67_03475.
Step 4: GDP <=> GTP. Reaction R00330. No gene is listed for this step.

Adenine ribonucleotide biosynthesis, IMP => ADP,ATP (module M00049, partly present):
Step 1: IMP => N6-(1,2-Dicarboxyethyl)-AMP. GTP + IMP + L-Aspartate <=> GDP + Orthophosphate + N6-(1,2-Dicarboxyethyl)-AMP (R01135, EC 6.3.4.4). Catalysed by adenylosuccinate synthase: AH67_00630.
Step 2: N6-(1,2-Dicarboxyethyl)-AMP => AMP. N6-(1,2-Dicarboxyethyl)-AMP <=> Fumarate + AMP (R01083, EC 4.3.2.2). Catalysed by adenylosuccinate lyase: AH67_03555.
Step 3: AMP <=> ADP. ATP + AMP <=> 2 ADP (R00127, EC 2.7.4.3). Catalysed by adenylate kinase: AH67_02185.
Step 4: ADP <=> ATP. Reaction R00331. No gene is listed for this step.

Further reactions:
Adenosine => Inosine. Adenosine + H2O <=> Inosine + Ammonia (R01560, EC 3.5.4.4). Catalysed by purine-nucleoside/S-methyl-5'-thioadenosine phosphorylase / adenosine deaminase: AH67_01795.
Inosine <=> Hypoxanthine. Inosine + Orthophosphate <=> Hypoxanthine + alpha-D-Ribose 1-phosphate (R01863, EC 2.4.2.1). Catalysed by purine-nucleoside/S-methyl-5'-thioadenosine phosphorylase / adenosine deaminase: AH67_01795.
Guanosine <=> Guanine. Guanosine + Orthophosphate <=> Guanine + alpha-D-Ribose 1-phosphate (R02147, EC 2.4.2.1). Catalysed by purine-nucleoside/S-methyl-5'-thioadenosine phosphorylase / adenosine deaminase: AH67_01795.
D-Ribose 5-phosphate => 5-Phospho-alpha-D-ribose 1-diphosphate. ATP + D-Ribose 5-phosphate <=> AMP + 5-Phospho-alpha-D-ribose 1-diphosphate (R01049, EC 2.7.6.1). Catalysed by ribose-phosphate pyrophosphokinase: AH67_04045, AH67_08050.
1-(5'-Phosphoribosyl)-5-amino-4-imidazolecarboxamide <=> 5-Amino-4-imidazolecarboxyamide. 1-(5'-Phosphoribosyl)-5-amino-4-imidazolecarboxamide + Diphosphate <=> 5-Amino-4-imidazolecarboxyamide + 5-Phospho-alpha-D-ribose 1-diphosphate (R04378, EC 2.4.2.7). Catalysed by adenine phosphoribosyltransferase: AH67_04415.
Adenine => Hypoxanthine. Adenine + H2O <=> Hypoxanthine + Ammonia (R01244, EC 3.5.4.2). Catalysed by adenine deaminase: AH67_05075.
Hypoxanthine => IMP. IMP + Diphosphate <=> Hypoxanthine + 5-Phospho-alpha-D-ribose 1-diphosphate (R01132, EC 2.4.2.8). Catalysed by hypoxanthine phosphoribosyltransferase: AH67_02765.
dAMP <=> dADP. ATP + dAMP <=> ADP + dADP (R01547, EC 2.7.4.3). Catalysed by adenylate kinase: AH67_02185.
AMP <=> Adenine. AMP + Diphosphate <=> Adenine + 5-Phospho-alpha-D-ribose 1-diphosphate (R00190, EC 2.4.2.7). Catalysed by adenine phosphoribosyltransferase: AH67_04415.
Inosine => Hypoxanthine. Inosine + H2O <=> Hypoxanthine + D-Ribose (R01770, EC 3.2.2.2). Catalysed by inosine/uridine nucleosidase: rihB (AH67_03305).
Adenosine <=> Adenine. Adenosine + Orthophosphate <=> Adenine + alpha-D-Ribose 1-phosphate (R01561, EC 2.4.2.1). Catalysed by purine-nucleoside/S-methyl-5'-thioadenosine phosphorylase / adenosine deaminase: AH67_01795.
Xanthine => Xanthosine 5'-phosphate. Xanthosine 5'-phosphate + Diphosphate <=> Xanthine + 5-Phospho-alpha-D-ribose 1-diphosphate (R02142, EC 2.4.2.22, 2.4.2.8). Catalysed by hypoxanthine phosphoribosyltransferase: AH67_02765; xanthine phosphoribosyltransferase: AH67_05045.
ADP => dADP. dADP + Thioredoxin disulfide + H2O <=> Thioredoxin + ADP (R02017, EC 1.17.4.1). Catalysed by ribonucleoside-diphosphate reductase alpha chain: AH67_01770; ribonucleoside-diphosphate reductase beta chain: AH67_01765.
ATP => 3',5'-Cyclic AMP. ATP <=> 3',5'-Cyclic AMP + Diphosphate (R00089, EC 4.6.1.1). Catalysed by adenylate cyclase: AH67_07725.
ATP => dATP. ATP + Formate <=> dATP + CO2 + H2O (R11634, EC 1.1.98.6). Catalysed by ribonucleoside-triphosphate reductase (formate): AH67_07125.
Guanine => GMP. GMP + Diphosphate <=> Guanine + 5-Phospho-alpha-D-ribose 1-diphosphate (R01229, EC 2.4.2.22, 2.4.2.8). Catalysed by hypoxanthine phosphoribosyltransferase: AH67_02765; xanthine phosphoribosyltransferase: AH67_05045.
GDP => dGDP. dGDP + Thioredoxin disulfide + H2O <=> GDP + Thioredoxin (R02019, EC 1.17.4.1). Catalysed by ribonucleoside-diphosphate reductase alpha chain: AH67_01770; ribonucleoside-diphosphate reductase beta chain: AH67_01765.
dGTP => dGMP. dGTP + H2O <=> dGMP + Diphosphate (R01855, EC 3.6.1.-). Catalysed by XTP/dITP diphosphohydrolase: AH67_01495.
dGMP <=> dGDP. ATP + dGMP <=> ADP + dGDP (R02090, EC 2.7.4.8). Catalysed by guanylate kinase: AH67_03475.
N6-Succino-2-amino-2'-deoxyadenylate => dZMP. N6-Succino-2-amino-2'-deoxyadenylate <=> dZMP + Fumarate (R12851, EC 4.3.2.2). Catalysed by adenylosuccinate lyase: AH67_03555.
dZMP => dZDP. dZMP + ATP <=> dZDP + ADP (R12852, EC 2.7.4.8). Catalysed by guanylate kinase: AH67_03475.
dGTP => Deoxyguanosine. dGTP + H2O <=> Deoxyguanosine + Triphosphate (R01856, EC 3.1.5.1). Catalysed by dGTPase: AH67_03230.
GTP => Guanosine 3'-diphosphate 5'-triphosphate. ATP + GTP <=> AMP + Guanosine 3'-diphosphate 5'-triphosphate (R00429, EC 2.7.6.5). Catalysed by GTP diphosphokinase / guanosine-3',5'-bis(diphosphate) 3'-diphosphatase: AH67_05950; GTP pyrophosphokinase: AH67_06105.
Guanosine 3'-diphosphate 5'-triphosphate <=> Guanosine 3',5'-bis(diphosphate). Guanosine 3'-diphosphate 5'-triphosphate + H2O <=> Guanosine 3',5'-bis(diphosphate) + Orthophosphate (R03409, EC 3.6.1.11, 3.6.1.40). Catalysed by exopolyphosphatase / guanosine-5'-triphosphate,3'-diphosphate pyrophosphatase: AH67_05610, AH67_07155.
Guanosine 3',5'-bis(diphosphate) <=> GDP. Guanosine 3',5'-bis(diphosphate) + H2O <=> GDP + Diphosphate (R00336, EC 3.1.7.2). Catalysed by GTP diphosphokinase / guanosine-3',5'-bis(diphosphate) 3'-diphosphatase: AH67_05950.
GTP => 3',5'-Cyclic GMP. GTP <=> 3',5'-Cyclic GMP + Diphosphate (R00434, EC 4.6.1.1). Catalysed by adenylate cyclase: AH67_07725.
GTP => dGTP. GTP + Formate <=> dGTP + CO2 + H2O (R11633, EC 1.1.98.6). Catalysed by ribonucleoside-triphosphate reductase (formate): AH67_07125.
ITP => IMP. ITP + H2O <=> IMP + Diphosphate (R00720, EC 3.6.1.66). Catalysed by XTP/dITP diphosphohydrolase: AH67_01495.
ADP-ribose => D-Ribose 5-phosphate. ADP-ribose + H2O <=> AMP + D-Ribose 5-phosphate (R01054, EC 3.6.1.13, 3.6.1.-). Catalysed by ADP-ribose diphosphatase: AH67_05445.
alpha-D-Ribose 1-phosphate <=> D-Ribose 5-phosphate (R01057, EC 5.4.2.2). Catalysed by phosphoglucomutase: AH67_02315.
XTP => Xanthosine 5'-phosphate. XTP + H2O <=> Xanthosine 5'-phosphate + Diphosphate (R02720, EC 3.6.1.66). Catalysed by XTP/dITP diphosphohydrolase: AH67_01495.
dITP => 2'-Deoxyinosine 5'-phosphate. dITP + H2O <=> 2'-Deoxyinosine 5'-phosphate + Diphosphate (R03531, EC 3.6.1.66). Catalysed by XTP/dITP diphosphohydrolase: AH67_01495.

Modules complete in this genome:
De novo purine biosynthesis, PRPP + glutamine => IMP (M00048)
PRPP biosynthesis, ribose-5P => PRPP (M00005)
